7,8-dihydroneopterin triphosphate biosynthesis in Acetobacter oryzoeni

Class: Cofactor biosynthesis. Proteins placed by automatic annotation (unreviewed entries).

Sub-pathway: 7,8-dihydroneopterin triphosphate from GTP
Step 1 of 1: GTP cyclohydrolase I (EC 3.5.4.16). Genes: folE (EOV40_008565, A0A5B9GKE8)
  GTP + H2O = 7,8-dihydroneopterin 3'-triphosphate + formate + H(+) [RHEA:17473]
